Organism: Pontibaca methylaminivorans. Proteins placed by automatic annotation (unreviewed entries).

Sub-pathway: dUMP from dCTP (dUTP route)
Step 2 of 2: dUTP diphosphatase (EC 3.6.1.23). Genes: dut (SAMN05421849_1811, A0A1R3WXQ7)
  dUTP + H2O = dUMP + diphosphate + H(+) [RHEA:10248]

Pathway: dUMP biosynthesis (pyrimidine metabolism) in Pontibaca methylaminivorans.
